Thiamine metabolism - Micrococcus lylae
KEGG pathway mly00730
Organism: Micrococcus lylae (Prokaryotes > Bacteria > Actinomycetota > Micrococcus)
Derived from the reference map by orthology, which does not show that the pathway is active here.
Only part of this genome's gene assignments is listed here.
Class: Metabolism > Metabolism of cofactors and vitamins

Thiamine biosynthesis, prokaryotes, AIR (+ DXP/glycine) => TMP/TPP (module M00895, partly present):
1) Sulfur-carrier protein => Adenylyl-[sulfur-carrier protein]. Reaction R07459.
2) Adenylyl-[sulfur-carrier protein] => Thiocarboxy-[sulfur-carrier protein]. Reaction R07461.
3) New starting compound: Glycine => Iminoglycine. Glycine + Oxygen <=> Iminoglycine + Hydrogen peroxide (R07463, EC 1.4.3.19). Catalysed by glycine oxidase: CJ228_001915.
4) 1-Deoxy-D-xylulose 5-phosphate + Iminoglycine + Thiocarboxy-[sulfur-carrier protein] => 2-[(2R,5Z)-2-Carboxy-4-methylthiazol-5(2H)-ylidene]ethyl phosphate. 1-Deoxy-D-xylulose 5-phosphate + Iminoglycine + Thiocarboxy-[sulfur-carrier protein] <=> 2-[(2R,5Z)-2-Carboxy-4-methylthiazol-5(2H)-ylidene]ethyl phosphate + Sulfur-carrier protein + 2 H2O (R10247, EC 2.8.1.10). Catalysed by thiazole synthase: CJ228_001925.
5) 2-[(2R,5Z)-2-Carboxy-4-methylthiazol-5(2H)-ylidene]ethyl phosphate => 2-(2-Carboxy-4-methylthiazol-5-yl)ethyl phosphate. Reaction R09977.
6) New starting compound: Aminoimidazole ribotide => 4-Amino-2-methyl-5-(phosphooxymethyl)pyrimidine. Aminoimidazole ribotide + S-Adenosyl-L-methionine <=> 4-Amino-2-methyl-5-(phosphooxymethyl)pyrimidine + 5'-Deoxyadenosine + L-Methionine + Formate + CO (R03472, EC 4.1.99.17). Catalysed by phosphomethylpyrimidine synthase: thiC (CJ228_001895).
7) 4-Amino-2-methyl-5-(phosphooxymethyl)pyrimidine => 4-Amino-5-hydroxymethyl-2-methylpyrimidine diphosphate. ATP + 4-Amino-2-methyl-5-(phosphooxymethyl)pyrimidine <=> ADP + 4-Amino-5-hydroxymethyl-2-methylpyrimidine diphosphate (R04509, EC 2.7.4.7). Catalysed by hydroxymethylpyrimidine/phosphomethylpyrimidine kinase: thiD (CJ228_001900).
8) 4-Amino-5-hydroxymethyl-2-methylpyrimidine diphosphate + 2-(2-Carboxy-4-methylthiazol-5-yl)ethyl phosphate => Thiamin monophosphate. 4-Amino-5-hydroxymethyl-2-methylpyrimidine diphosphate + 2-(2-Carboxy-4-methylthiazol-5-yl)ethyl phosphate <=> Thiamin monophosphate + Diphosphate + CO2 (R10712, EC 2.5.1.3). Catalysed by thiamine-phosphate pyrophosphorylase: thiE (CJ228_001910).
9) Thiamin monophosphate => Thiamin diphosphate. ATP + Thiamin monophosphate <=> ADP + Thiamin diphosphate (R00617, EC 2.7.4.16). Catalysed by thiamine-monophosphate kinase: CJ228_002290.

Thiamine salvage pathway, HMP/HET => TMP (module M00899, partly present):
1) 5-(2-Hydroxyethyl)-4-methylthiazole => 4-Methyl-5-(2-phosphooxyethyl)thiazole. Reaction R04448.
2) New starting compound: 4-Amino-5-hydroxymethyl-2-methylpyrimidine => 4-Amino-2-methyl-5-(phosphooxymethyl)pyrimidine. ATP + 4-Amino-5-hydroxymethyl-2-methylpyrimidine <=> ADP + 4-Amino-2-methyl-5-(phosphooxymethyl)pyrimidine (R03471, EC 2.7.1.49). Catalysed by hydroxymethylpyrimidine/phosphomethylpyrimidine kinase: thiD.
3) 4-Amino-2-methyl-5-(phosphooxymethyl)pyrimidine => 4-Amino-5-hydroxymethyl-2-methylpyrimidine diphosphate. Reaction R04509 (thiD), as in step 7 of module M00895.
4) 4-Amino-5-hydroxymethyl-2-methylpyrimidine diphosphate + 4-Methyl-5-(2-phosphooxyethyl)thiazole => Thiamin monophosphate. 4-Amino-5-hydroxymethyl-2-methylpyrimidine diphosphate + 4-Methyl-5-(2-phosphooxyethyl)thiazole <=> Diphosphate + Thiamin monophosphate (R03223, EC 2.5.1.3). Catalysed by thiamine-phosphate pyrophosphorylase: thiE.

Further reactions:
Thiamin monophosphate => Thiamine. Thiamin monophosphate + H2O <=> Thiamine + Orthophosphate (R02135, EC 3.1.3.100). Catalysed by ribosome biogenesis GTPase / thiamine phosphate phosphatase: rsgA (CJ228_001780).
Thiamin diphosphate => Thiamin monophosphate. Thiamin diphosphate + H2O <=> Thiamin monophosphate + Orthophosphate (R00615, EC 3.6.1.-). Catalysed by ribosome biogenesis GTPase / thiamine phosphate phosphatase: rsgA.
Thiamin diphosphate => Thiamin triphosphate. Thiamin diphosphate + ADP <=> Thiamin triphosphate + AMP (R11319, EC 2.7.4.3). Catalysed by adenylate kinase: CJ228_006085.
D-Glyceraldehyde 3-phosphate + Pyruvate => 1-Deoxy-D-xylulose 5-phosphate. Pyruvate + D-Glyceraldehyde 3-phosphate <=> 1-Deoxy-D-xylulose 5-phosphate + CO2 (R05636, EC 2.2.1.7). Catalysed by 1-deoxy-D-xylulose-5-phosphate synthase: dxs (CJ228_004250).
[Enzyme]-cysteine + L-Cysteine => [Enzyme]-S-sulfanylcysteine. [Enzyme]-cysteine + L-Cysteine <=> [Enzyme]-S-sulfanylcysteine + L-Alanine (R07460, EC 2.8.1.7). Catalysed by cysteine desulfurase: CJ228_005120, CJ228_005545.
